A KEGG organism pathway
Organism: Dickeya zeae (Prokaryotes > Bacteria > Enterobacteria > Dickeya)
Projected from a reference pathway through KEGG orthologs, so not all of it need apply to this organism.
Only part of this genome's gene assignments is listed here.

## Reactions
  L-Leucine <=> 4-Methyl-2-oxopentanoate. L-Leucine + 2-Oxoglutarate <=> 4-Methyl-2-oxopentanoate + L-Glutamate (R01090, EC 2.6.1.42). Catalysed by branched-chain amino acid aminotransferase: W909_19090.
  Enzyme N6-(dihydrolipoyl)lysine => Enzyme N6-(lipoyl)lysine. Enzyme N6-(dihydrolipoyl)lysine + NAD+ <=> Enzyme N6-(lipoyl)lysine + NADH + H+ (R07618, EC 1.8.1.4). Catalysed by dihydrolipoyl dehydrogenase: W909_16810.
  2-Methylbut-2-enoyl-CoA => (2S,3S)-3-Hydroxy-2-methylbutanoyl-CoA. (2S,3S)-3-Hydroxy-2-methylbutanoyl-CoA <=> 2-Methylbut-2-enoyl-CoA + H2O (R04204, EC 4.2.1.17). Catalysed by 3-hydroxyacyl-CoA dehydrogenase / enoyl-CoA hydratase / 3-hydroxybutyryl-CoA epimerase: fadJ (W909_13690); 3-hydroxyacyl-CoA dehydrogenase / enoyl-CoA hydratase / 3-hydroxybutyryl-CoA epimerase / enoyl-CoA isomerase: fadB (W909_00985).
  (2S,3S)-3-Hydroxy-2-methylbutanoyl-CoA <=> 2-Methylacetoacetyl-CoA. (2S,3S)-3-Hydroxy-2-methylbutanoyl-CoA + NAD+ <=> 2-Methylacetoacetyl-CoA + NADH + H+ (R04203, EC 1.1.1.35). Catalysed by 3-hydroxyacyl-CoA dehydrogenase / enoyl-CoA hydratase / 3-hydroxybutyryl-CoA epimerase: fadJ; 3-hydroxyacyl-CoA dehydrogenase / enoyl-CoA hydratase / 3-hydroxybutyryl-CoA epimerase / enoyl-CoA isomerase: fadB.
  2-Methylacetoacetyl-CoA => Propanoyl-CoA + Acetyl-CoA. Propanoyl-CoA + Acetyl-CoA <=> CoA + 2-Methylacetoacetyl-CoA (R00927, EC 2.3.1.16). Catalysed by acetyl-CoA acyltransferase: fadA (W909_00980), fadI (W909_13695).
  Acetyl-CoA <=> Acetoacetyl-CoA. 2 Acetyl-CoA <=> CoA + Acetoacetyl-CoA (R00238, EC 2.3.1.16). Catalysed by acetyl-CoA acyltransferase: fadA, fadI.
  2-Methylprop-2-enoyl-CoA => (S)-3-Hydroxyisobutyryl-CoA. 2-Methylprop-2-enoyl-CoA + H2O <=> (S)-3-Hydroxyisobutyryl-CoA (R04224, EC 4.2.1.17). Catalysed by 3-hydroxyacyl-CoA dehydrogenase / enoyl-CoA hydratase / 3-hydroxybutyryl-CoA epimerase: fadJ; 3-hydroxyacyl-CoA dehydrogenase / enoyl-CoA hydratase / 3-hydroxybutyryl-CoA epimerase / enoyl-CoA isomerase: fadB.
  3-Methylcrotonyl-CoA <=> 3-Hydroxyisovaleryl-CoA. 3-Hydroxyisovaleryl-CoA <=> 3-Methylcrotonyl-CoA + H2O (R04137, EC 4.2.1.17). Catalysed by 3-hydroxyacyl-CoA dehydrogenase / enoyl-CoA hydratase / 3-hydroxybutyryl-CoA epimerase: fadJ; 3-hydroxyacyl-CoA dehydrogenase / enoyl-CoA hydratase / 3-hydroxybutyryl-CoA epimerase / enoyl-CoA isomerase: fadB.
  L-Valine <=> 3-Methyl-2-oxobutanoic acid. L-Valine + 2-Oxoglutarate <=> 3-Methyl-2-oxobutanoic acid + L-Glutamate (R01214, EC 2.6.1.42). Catalysed by branched-chain amino acid aminotransferase: W909_19090.
  L-Isoleucine <=> (S)-3-Methyl-2-oxopentanoic acid. L-Isoleucine + 2-Oxoglutarate <=> (S)-3-Methyl-2-oxopentanoic acid + L-Glutamate (R02199, EC 2.6.1.42). Catalysed by branched-chain amino acid aminotransferase: W909_19090.

The pathway described above: Valine, leucine and isoleucine degradation - Dickeya zeae
KEGG pathway dzc00280
Class: Metabolism > Amino acid metabolism
